Organism: Cohnella nanjingensis. Proteins placed by automatic annotation (unreviewed entries).

Sub-pathway: isopentenyl diphosphate from 1-deoxy-D-xylulose 5-phosphate
Step 1 of 6: 1-deoxy-D-xylulose-5-phosphate reductoisomerase (EC 1.1.1.267). Genes: dxr (H7C19_33300, A0A7X0VKA5)
  2-C-methyl-D-erythritol 4-phosphate + NADP(+) = 1-deoxy-D-xylulose 5-phosphate + NADPH + H(+) [RHEA:13717]
Step 2 of 6: 2-C-methyl-D-erythritol 4-phosphate cytidylyltransferase (EC 2.7.7.60). Genes: ispD (H7C19_30615, A0A7X0VIY9)
  2-C-methyl-D-erythritol 4-phosphate + CTP + H(+) = 4-CDP-2-C-methyl-D-erythritol + diphosphate [RHEA:13429]
Step 3 of 6: 4-(cytidine 5'-diphospho)-2-C-methyl-D-erythritol kinase (EC 2.7.1.148). Genes: ispE (H7C19_29905, A0A7X0RWH3)
  4-CDP-2-C-methyl-D-erythritol + ATP = 4-CDP-2-C-methyl-D-erythritol 2-phosphate + ADP + H(+) [RHEA:18437]
Step 4 of 6: 2-C-methyl-D-erythritol 2,4-cyclodiphosphate synthase (EC 4.6.1.12). Genes: ispF (H7C19_30620, A0A7X0VJR8)
  4-CDP-2-C-methyl-D-erythritol 2-phosphate = 2-C-methyl-D-erythritol 2,4-cyclic diphosphate + CMP [RHEA:23864]
Step 5 of 6: (E)-4-hydroxy-3-methylbut-2-enyl-diphosphate synthase (flavodoxin) (EC 1.17.7.3). Genes: ispG (H7C19_16605, A0A7X0RRG7)
  (2E)-4-hydroxy-3-methylbut-2-enyl diphosphate + oxidized [flavodoxin] + H2O + 2 H(+) = 2-C-methyl-D-erythritol 2,4-cyclic diphosphate + reduced [flavodoxin] [RHEA:43604]
Step 6 of 6: 4-hydroxy-3-methylbut-2-enyl diphosphate reductase (EC 1.17.7.4). Genes: ispH (H7C19_03075, A0A7X0RLG1)
  dimethylallyl diphosphate + 2 oxidized [2Fe-2S]-[ferredoxin] + H2O = (2E)-4-hydroxy-3-methylbut-2-enyl diphosphate + 2 reduced [2Fe-2S]-[ferredoxin] + 2 H(+) [RHEA:24825]
  isopentenyl diphosphate + 2 oxidized [2Fe-2S]-[ferredoxin] + H2O = (2E)-4-hydroxy-3-methylbut-2-enyl diphosphate + 2 reduced [2Fe-2S]-[ferredoxin] + 2 H(+) [RHEA:24488]

Pathway: isopentenyl diphosphate biosynthesis via DXP pathway (isoprenoid biosynthesis) in Cohnella nanjingensis.
